# Thyroid hormone signaling pathway - Rousettus aegyptiacus (Egyptian rousette)
KEGG pathway ray04919
Organism: Rousettus aegyptiacus (Egyptian rousette) (Eukaryotes > Animals > Mammals > Chiroptera)
Derived from the reference map by orthology, which does not show that the pathway is active here.
Class: Organismal Systems > Endocrine system

## Interactions and regulation (reference wiring, genes placed by orthology)
  Key: -> activation, -| inhibition, => induced expression, =| repressed expression, --- binding, -+- dissociation, ..> indirect effect, -/- lost interaction, ... state change.
  Triiodothyronine -> the complex of ITGB3 + ITGAV
  the complex of ITGB3 + ITGAV -> PLCB3 group (PLCB3, PLCB1, PLCB2, PLCB4, PLCD1, PLCD3, PLCD4, PLCE1, PLCG1, PLCG2, PLCZ1); HRAS/KRAS/NRAS (indirect effect)
  HRAS/KRAS/NRAS -> RAF1
  RAF1 -> MAP2K1/MAP2K2 (phosphorylation)
  MAP2K1/MAP2K2 -> MAPK1/MAPK3 (phosphorylation)
  MAPK1/MAPK3 -> STAT1; TP53; ESR1; THRB (phosphorylation)
  MAPK1/MAPK3 -> ATP1A1 group (ATP1A1, ATP1A3, ATP1A2, ATP1A4, ATP1B4, ATP1B3, ATP1B1, ATP1B2, FXYD2)
  PLCB3 group -> D-myo-Inositol 1,4,5-trisphosphate; Diacylglycerol
  Diacylglycerol -> PRKCA/PRKCB/PRKCG
  PRKCA/PRKCB/PRKCG -> MAPK1/MAPK3 (indirect effect)
  PRKCA/PRKCB/PRKCG -> SLC9A1 (phosphorylation)
  3',5'-Cyclic AMP -> PRKACB/PRKACA
  PRKACB/PRKACA -> MAP2K1/MAP2K2
  the complex of NCOR1 + SIN3A + HDAC2/HDAC1/HDAC3 --- the complex of THRA/THRB + RXRA/RXRB/RXRG
  Triiodothyronine --- THRA/THRB
  Thyroxine -> the complex of ITGB3 + ITGAV
  Calcium cation -> PRKCA/PRKCB/PRKCG
  the complex of KAT2B/KAT2A + NCOA1/NCOA2/NCOA3 + EP300 group (EP300, CREBBP, 107505594 [EP300], 107508087 [EP300]) --- the complex of THRA/THRB + RXRA/RXRB/RXRG
  the complex of MED4 group (MED4, MED12, MED12L, MED13, MED13L, MED14, MED16, MED17, MED24, MED27, MED30) + MED1 + MED4 group --- the complex of THRA/THRB + RXRA/RXRB/RXRG
  Triiodothyronine -> the complex of ITGB3 + ITGAV
  the complex of ITGB3 + ITGAV -> SRC
  SRC -> PIK3CB group (PIK3CB, PIK3CA, PIK3CD, PIK3R1, PIK3R2, 107517899 [PIK3R1_2_3]) (phosphorylation)
  PIK3CB group -> ATP1A1 group (indirect effect)
  PIK3CB group -> Phosphatidylinositol-3,4,5-trisphosphate
  PIK3CB group -> THRA
  PIK3CB group => RCAN2; HIF1A/107505295 [HIF1A] (indirect effect)
  Phosphatidylinositol-3,4,5-trisphosphate -> AKT1/AKT3/AKT2
  AKT1/AKT3/AKT2 -> MDM2; TBC1D4; PFKFB2 (phosphorylation)
  AKT1/AKT3/AKT2 -| GSK3B; TSC2; BAD; FOXO1; CASP9 (phosphorylation)
  TSC2 -| RHEB
  RHEB -> MTOR
  GSK3B -| CTNNB1 (phosphorylation)
  MDM2 -| TP53
  HIF1A/107505295 [HIF1A] => SLC2A1; PFKM/PFKL/PFKP
  THRB => CCND1; GATA4; RCAN1/107520360 [RCAN1]; HIF1A/107505295 [HIF1A]; MYC; MYH7/107498010 [MYH6_7]; ATP2A3/ATP2A2/ATP2A1; PLN; WNT4; CTNNB1
  Triiodothyronine --- THRB; THRA
  THRB -> PIK3CB group
  PDPK1 -> AKT1/AKT3/AKT2
  THRA => MYH7/107498010 [MYH6_7]; ATP2A3/ATP2A2/ATP2A1; PLN; WNT4; CTNNB1; NOTCH1 group (NOTCH1, NOTCH2, NOTCH3, NOTCH4); BMP4
  Thyroxine --- THRA
  THRA -> ACTB/ACTG1

## Genes
  WNT4 (107513057): protein Wnt-4 isoform X1 [K00408]
  PFKM (107499890): ATP-dependent 6-phosphofructokinase, muscle type [K00850; EC 2.7.1.11]
  PFKL (107510162): ATP-dependent 6-phosphofructokinase, liver type [K00850; EC 2.7.1.11]
  PFKP (107519463): ATP-dependent 6-phosphofructokinase, platelet type isoform X1 [K00850; EC 2.7.1.11]
  PIK3CB (107513958): phosphatidylinositol 4,5-bisphosphate 3-kinase catalytic subunit beta isoform isoform X1 [K00922; EC 2.7.1.153]
  PIK3CA (107517828): phosphatidylinositol 4,5-bisphosphate 3-kinase catalytic subunit alpha isoform [K00922; EC 2.7.1.153]
  PIK3CD (107520152): phosphatidylinositol 4,5-bisphosphate 3-kinase catalytic subunit delta isoform isoform X1 [K00922; EC 2.7.1.153]
  PLCG1 (107506741): 1-phosphatidylinositol 4,5-bisphosphate phosphodiesterase gamma-1 isoform X1 [K01116; EC 3.1.4.11]
  FXYD2 (107505043): sodium/potassium-transporting ATPase subunit gamma isoform X1 [K01538]
  ATP1A1 (107499819): sodium/potassium-transporting ATPase subunit alpha-1 isoform X1 [K01539; EC 7.2.2.13]
  ATP1A3 (107502600): sodium/potassium-transporting ATPase subunit alpha-3 [K01539; EC 7.2.2.13]
  ATP1A2 (107507949): sodium/potassium-transporting ATPase subunit alpha-2 isoform X1 [K01539; EC 7.2.2.13]
  ATP1A4 (107507966): sodium/potassium-transporting ATPase subunit alpha-4 [K01539; EC 7.2.2.13]
  ATP1B4 (107498709): protein ATP1B4 isoform X1 [K01540]
  ATP1B3 (107509410): LOW QUALITY PROTEIN: sodium/potassium-transporting ATPase subunit beta-3 [K01540]
  ATP1B1 (107512755): sodium/potassium-transporting ATPase subunit beta-1 [K01540]
  ATP1B2 (107515690): sodium/potassium-transporting ATPase subunit beta-2 [K01540]
  DIO1 (107497931): type I iodothyronine deiodinase [K01562; EC 1.21.99.4]
  CTNNB1 (107519993): catenin beta-1 [K02105]
  BAD (107497091): bcl2-associated agonist of cell death [K02158]
  NOTCH1 (107514882): neurogenic locus notch homolog protein 1 isoform X2 [K02599]
  PIK3R1 (107498704): phosphatidylinositol 3-kinase regulatory subunit alpha isoform X1 [K02649]
  107517899: phosphoinositide-3-kinase regulatory subunit alpha/beta/delta [K02649]
  PIK3R2 (107521668): phosphatidylinositol 3-kinase regulatory subunit beta isoform X1 [K02649]
  PRKCA (107510307): protein kinase C alpha type isoform X1 [K02677; EC 2.7.11.13]
  HRAS (107507127): GTPase HRas isoform X1 [K02833]
  GSK3B (107517741): glycogen synthase kinase-3 beta isoform X1 [K03083; EC 2.7.11.26]
  PRKACB (107511590): cAMP-dependent protein kinase catalytic subunit beta isoform X1 [K04345; EC 2.7.11.11]
  PRKACA (107519437): cAMP-dependent protein kinase catalytic subunit alpha [K04345; EC 2.7.11.11]
  RAF1 (107519729): RAF proto-oncogene serine/threonine-protein kinase isoform X1 [K04366; EC 2.7.11.1]
  MAP2K1 (107508942): dual specificity mitogen-activated protein kinase kinase 1 isoform X1 [K04368; EC 2.7.12.2]
  MAP2K2 (107510634): dual specificity mitogen-activated protein kinase kinase 2 isoform X1 [K04369; EC 2.7.12.2]
  MAPK1 (107497830): mitogen-activated protein kinase 1 [K04371; EC 2.7.11.24]
  MAPK3 (107515836): mitogen-activated protein kinase 3 isoform X1 [K04371; EC 2.7.11.24]
  MYC (107506202): myc proto-oncogene protein [K04377]
  CASP9 (107501830): caspase-9 [K04399; EC 3.4.22.62]
  TP53 (107515689): cellular tumor antigen p53 isoform X1 [K04451]
  AKT1 (107498395): RAC-alpha serine/threonine-protein kinase [K04456; EC 2.7.11.1]
  AKT3 (107513978): RAC-gamma serine/threonine-protein kinase isoform X1 [K04456; EC 2.7.11.1]
  AKT2 (107521783): RAC-beta serine/threonine-protein kinase isoform X1 [K04456; EC 2.7.11.1]
  107505594: LOW QUALITY PROTEIN: histone acetyltransferase p300-like [K04498; EC 2.3.1.48]
  107508087: LOW QUALITY PROTEIN: histone acetyltransferase p300-like [K04498; EC 2.3.1.48]
  EP300 (107519708): histone acetyltransferase p300 [K04498; EC 2.3.1.48]
  CREBBP (107521673): CREB-binding protein [K04498; EC 2.3.1.48]
  CCND1 (107503391): G1/S-specific cyclin-D1 [K04503]
  NCOR1 (107511056): nuclear receptor co-repressor 1 [K04650]
  BMP4 (107509544): bone morphogenetic protein 4 isoform X1 [K04662]
  THRA (107520667): thyroid hormone receptor alpha [K05547]
  ACTB (107515934): actin, cytoplasmic 1 [K05692]
  ACTG1 (107520262): actin, cytoplasmic 2 [K05692]
  SRC (107512598): proto-oncogene tyrosine-protein kinase Src isoform X1 [K05704; EC 2.7.10.2]
  SLC9A1 (107503560): sodium/hydrogen exchanger 1 [K05742]
  PLN (107515126): cardiac phospholamban [K05852]
  ATP2A3 (107507669): sarcoplasmic/endoplasmic reticulum calcium ATPase 3 isoform X1 [K05853; EC 7.2.2.10]
  ATP2A2 (107513235): sarcoplasmic/endoplasmic reticulum calcium ATPase 2 isoform X2 [K05853; EC 7.2.2.10]
  ATP2A1 (107515804): sarcoplasmic/endoplasmic reticulum calcium ATPase 1 isoform X2 [K05853; EC 7.2.2.10]
  PLCD1 (107499598): 1-phosphatidylinositol 4,5-bisphosphate phosphodiesterase delta-1 isoform X3 [K05857; EC 3.1.4.11]
  PLCD3 (107508158): 1-phosphatidylinositol 4,5-bisphosphate phosphodiesterase delta-3 isoform X2 [K05857; EC 3.1.4.11]
  PLCD4 (107516722): 1-phosphatidylinositol 4,5-bisphosphate phosphodiesterase delta-4 isoform X1 [K05857; EC 3.1.4.11]
  PLCB3 (107497081): 1-phosphatidylinositol 4,5-bisphosphate phosphodiesterase beta-3 [K05858; EC 3.1.4.11]
  PLCB1 (107506114): 1-phosphatidylinositol 4,5-bisphosphate phosphodiesterase beta-1 isoform X1 [K05858; EC 3.1.4.11]
  PLCB2 (107514464): 1-phosphatidylinositol 4,5-bisphosphate phosphodiesterase beta-2 isoform X1 [K05858; EC 3.1.4.11]
  PLCB4 (107519930): 1-phosphatidylinositol 4,5-bisphosphate phosphodiesterase beta-4 isoform X1 [K05858; EC 3.1.4.11]
  PLCG2 (107521319): 1-phosphatidylinositol 4,5-bisphosphate phosphodiesterase gamma-2 isoform X2 [K05859; EC 3.1.4.11]
  PLCE1 (107520393): 1-phosphatidylinositol 4,5-bisphosphate phosphodiesterase epsilon-1 isoform X1 [K05860; EC 3.1.4.11]
  PLCZ1 (107499675): 1-phosphatidylinositol 4,5-bisphosphate phosphodiesterase zeta-1 [K05861; EC 3.1.4.11]
  KAT2B (107497818): histone acetyltransferase KAT2B [K06062; EC 2.3.1.48]
  KAT2A (107513816): histone acetyltransferase KAT2A isoform X1 [K06062; EC 2.3.1.48]
  HDAC2 (107506299): histone deacetylase 2 [K06067; EC 3.5.1.98]
  HDAC1 (107513591): histone deacetylase 1 isoform X1 [K06067; EC 3.5.1.98]
  PDPK1 (107498762): 3-phosphoinositide-dependent protein kinase 1 isoform X1 [K06276; EC 2.7.11.1]
  ITGAV (107513835): integrin alpha-V isoform X1 [K06487]
  ITGB3 (107501647): integrin beta-3 [K06493]
  MDM2 (107512674): E3 ubiquitin-protein ligase Mdm2 [K06643; EC 2.3.2.27]
  FOXO1 (107497776): forkhead box protein O1 [K07201]
  MTOR (107513109): serine/threonine-protein kinase mTOR isoform X2 [K07203; EC 2.7.11.1]
  TSC2 (107506056): tuberin isoform X1 [K07207]
  RHEB (107520305): GTP-binding protein Rheb [K07208]
  SLC2A1 (107508288): solute carrier family 2, facilitated glucose transporter member 1 [K07299]
  DIO3 (107521364): thyroxine 5-deiodinase [K07754; EC 1.21.99.3]
  KRAS (107497434): GTPase KRas isoform X1 [K07827]
  NRAS (107499847): LOW QUALITY PROTEIN: GTPase NRas [K07828]
  SLC16A10 (107506294): monocarboxylate transporter 10 [K08187]
  SLC16A2 (107502970): monocarboxylate transporter 8 [K08231]
  107505295: hypoxia-inducible factor 1-alpha [K08268]
  HIF1A (107509336): hypoxia-inducible factor 1-alpha [K08268]
  THRB (107500059): thyroid hormone receptor beta [K08362]
  RXRA (107502027): retinoic acid receptor RXR-alpha isoform X1 [K08524]
  RXRB (107511984): retinoic acid receptor RXR-beta isoform X1 [K08525]
  RXRG (107512732): retinoic acid receptor RXR-gamma isoform X1 [K08526]
  ESR1 (107513028): estrogen receptor isoform X1 [K08550]
  SLCO1C1 (107508567): solute carrier organic anion transporter family member 1C1 isoform X1 [K08747]
  NCOA1 (107498504): nuclear receptor coactivator 1 isoform X1 [K09101; EC 2.3.1.48]
  GATA4 (107518854): GATA-binding protein 4 [K09183]
  STAT1 (107519182): signal transducer and activator of transcription 1-alpha/beta [K11220]
  NCOA2 (107514828): nuclear receptor coactivator 2 isoform X1 [K11255]
  NCOA3 (107498277): nuclear receptor coactivator 3 isoform X1 [K11256; EC 2.3.1.48]
  HDAC3 (107499696): histone deacetylase 3 isoform X1 [K11404; EC 3.5.1.98]
  SIN3A (107510510): paired amphipathic helix protein Sin3a [K11644]
  MED17 (107517686): mediator of RNA polymerase II transcription subunit 17 isoform X1 [K15133]
  MED30 (107507151): mediator of RNA polymerase II transcription subunit 30 [K15143]
  MED1 (107520642): mediator of RNA polymerase II transcription subunit 1 isoform X1 [K15144]
  MED4 (107520932): mediator of RNA polymerase II transcription subunit 4 isoform X1 [K15146]
  MED14 (107516644): mediator of RNA polymerase II transcription subunit 14 isoform X1 [K15156]
  MED16 (107500939): mediator of RNA polymerase II transcription subunit 16 isoform X1 [K15159]
  MED12 (107513805): mediator of RNA polymerase II transcription subunit 12 isoform X1 [K15162]
  MED12L (107516594): LOW QUALITY PROTEIN: mediator of RNA polymerase II transcription subunit 12-like protein [K15162]
  MED13 (107510135): mediator of RNA polymerase II transcription subunit 13 [K15164]
  MED13L (107511452): mediator of RNA polymerase II transcription subunit 13-like isoform X1 [K15164]
  MED24 (107520664): mediator of RNA polymerase II transcription subunit 24 isoform X1 [K15167]
  MED27 (107504564): mediator of RNA polymerase II transcription subunit 27 isoform X1 [K15170]
  107498010: myosin heavy chain 6/7 [K17751]
  MYH7 (107498011): myosin-7 [K17751]
  107520360: uncharacterized protein LOC107520360 [K17901]
  RCAN1 (107520373): calcipressin-1 isoform X2 [K17901]
  TBC1D4 (107513086): TBC1 domain family member 4 [K17902]
  RCAN2 (107517795): calcipressin-2 [K17903]
  DIO2 (107506706): type II iodothyronine deiodinase isoform X1 [K17904; EC 1.21.99.4]
  PFKFB2 (107502222): 6-phosphofructo-2-kinase/fructose-2, 6-bisphosphatase 2 isoform X1 [K19029; EC 2.7.1.105, 3.1.3.46]
  PRKCB (107516091): protein kinase C beta type isoform X1 [K19662; EC 2.7.11.13]
  PRKCG (107503061): protein kinase C gamma type isoform X2 [K19663; EC 2.7.11.13]
  NOTCH2 (107514333): neurogenic locus notch homolog protein 2 isoform X5 [K20994]
  NOTCH3 (107517220): neurogenic locus notch homolog protein 3 [K20995]
  NOTCH4 (107498450): neurogenic locus notch homolog protein 4 isoform X1 [K20996]
